L-arginine biosynthesis in Alkalibacterium thalassium

Class: Amino-acid biosynthesis. Proteins placed by automatic annotation (unreviewed entries).

Sub-pathway: carbamoyl phosphate from bicarbonate
Step 1 of 1: carbamoyl-phosphate synthase (glutamine-hydrolyzing) (EC 6.3.5.5). Genes: carA (SAMN04488098_100527, A0A1G8WWS5)
  hydrogencarbonate + L-glutamine + 2 ATP + H2O = carbamoyl phosphate + L-glutamate + 2 ADP + phosphate + 2 H(+) [RHEA:18633]
  L-glutamine + H2O = L-glutamate + NH4(+) [RHEA:15889]
Step 1 of 1: carbamoyl-phosphate synthase (glutamine-hydrolyzing) (EC 6.3.5.5); carbamoyl-phosphate synthase (ammonia) (EC 6.3.4.16). Genes: carB (SAMN04488098_100528, A0A1G8WYF2)
  hydrogencarbonate + L-glutamine + 2 ATP + H2O = carbamoyl phosphate + L-glutamate + 2 ADP + phosphate + 2 H(+) [RHEA:18633]
  hydrogencarbonate + NH4(+) + 2 ATP = carbamoyl phosphate + 2 ADP + phosphate + 2 H(+) [RHEA:18029]

Not placed at a step:
Other members. Genes: argR (SAMN04488098_10012, A0A1G8UZL9), argR (SAMN04488098_101319, A0A1G8Z8C1)
